A KEGG organism pathway
Organism: Marinobacter salinisoli (Prokaryotes > Bacteria > other Gammaproteobacteria > Marinobacter)
The steps and any description are KEGG's general ones. This genome's genes are matched to them by orthology.

Interactions and regulation (reference wiring, genes placed by orthology):
Orthophosphate is linked to the complex of LPB19_02480 [pstB] + pstA + pstC + LPB19_02495 [pstS] (relation type not given).
Tungstate is linked to the complex of LPB19_05290 [tupC] + LPB19_05295 [tupB] + LPB19_05285 [tupA] (relation type not given).
Nitrate/Nitrite/Cyanate is linked to the complex of LPB19_04695 [nrtC]/LPB19_08840 [nrtC] + ntrB/LPB19_04700 [nrtB] + LPB19_04705 [nrtA]/LPB19_08830 [nrtA] (relation type not given).
L-Glutamine is linked to the complex of LPB19_00215 [glnQ] + LPB19_00210 [glnP] + LPB19_00205 [glnH] (relation type not given).
Orthophosphoric monoester is linked to the complex of phnC/LPB19_11720 [phnC] + phnE/LPB19_11715 [phnE] + phnD/LPB19_11725 [phnD] (relation type not given).
Spermidine/Putrescine is linked to the complex of potA + potB + potC + LPB19_05105 [potD] (relation type not given).
Thiamine is linked to the complex of LPB19_12375 [thiQ] + thiP + LPB19_12365 [thiB] (relation type not given).
Fe3+ is linked to the complex of LPB19_07840 [afuC] + LPB19_13115 [afuB] + LPB19_13110 [afuA] (relation type not given).
L-Amino acid is linked to the complex of LPB19_09750 [aapP] + LPB19_09745 [aapM] + LPB19_09740 [aapQ] + LPB19_09735 [aapJ] (relation type not given).
Lipoprotein is linked to the complex of LPB19_10345 [lolD] + LPB19_10340 [lolC_E_F] (relation type not given).
Putrescine is linked to the complex of LPB19_00840 [potI] + potA + LPB19_00855 [potF]/LPB19_00880 [potF] + LPB19_00845 [potH] (relation type not given).
L-Arginine/L-Ornithine is linked to the complex of LPB19_00765 [aotP] + LPB19_00775 [aotQ] + LPB19_00780 [aotM] + LPB19_04955 [aotJ]/LPB19_00770 [aotJ]/LPB19_01275 [aotJ] (relation type not given).
S-Methyl-L-cysteine is linked to the complex of LPB19_04495 [yxeO] + LPB19_04500 [yxeN] + LPB19_04505 [yxeM] (relation type not given).
Lipopolysaccharide is linked to the complex of lptB + lptG + lptF (relation type not given).
Heme is linked to the complex of ccmA + ccmB + ccsA (relation type not given).
Betaine/Choline/L-Proline is linked to the complex of LPB19_02085 [proV] + LPB19_02080 [proW] + LPB19_02075 [proX] (relation type not given).
L-Valine/L-Leucine/L-Isoleucine is linked to the complex of LPB19_08700 [livF]/LPB19_01020 [livF] + livG/LPB19_08695 [livG] + LPB19_08715 [livM]/LPB19_01010 [livM] + livH/LPB19_08710 [livH] + LPB19_08705 [livK]/LPB19_01000 [livK] (relation type not given).
D-Methionine is linked to the complex of LPB19_04740 [metN] + LPB19_04745 [metI] + LPB19_04750 [metQ] (relation type not given).
Urea is linked to the complex of urtE + urtD + urtC + urtB + urtA (relation type not given).
Phospholipid is linked to the complex of LPB19_12385 [mlaF]/LPB19_15305 [mlaF] + mlaE/LPB19_12380 [mlaE] + LPB19_15290 [mlaC] + mlaD/LPB19_12390 [mlaD] + LPB19_15285 [mlaB] (relation type not given).
Adenosine/Inosine/Uridine is linked to the complex of LPB19_02805 [bmpA] + LPB19_02755 [nupC] + LPB19_02765 [nupA] + LPB19_02760 [nupB] (relation type not given).
Zinc cation is linked to the complex of znuC + LPB19_03065 [znuB] + LPB19_09515 [znuA] (relation type not given).
Glycerol is linked to the complex of LPB19_10000 [glpS] + LPB19_10015 [glpQ] + LPB19_10010 [glpP] + LPB19_10025 [glpV] + LPB19_10005 [glpT] (relation type not given).

Genes:
LPB19_05285: substrate-binding domain-containing protein [K05772]
LPB19_05295: ABC transporter permease [K05773]
LPB19_05290: ATP-binding cassette domain-containing protein [K06857; EC 7.3.2.6]
LPB19_04705: ABC transporter substrate-binding protein [K15576]
LPB19_08830: ABC transporter substrate-binding protein [K15576]
LPB19_04700: ABC transporter permease [K15577]
ntrB (LPB19_08835): nitrate ABC transporter permease [K15577]
LPB19_04695: ABC transporter ATP-binding protein [K15578; EC 7.3.2.4]
LPB19_08840: ABC transporter ATP-binding protein [K15578; EC 7.3.2.4]
LPB19_13110: Fe(3+) ABC transporter substrate-binding protein [K02012]
LPB19_13115: iron ABC transporter permease [K02011]
LPB19_07840: ABC transporter ATP-binding protein [K02010; EC 7.2.2.7]
LPB19_12365: thiamine ABC transporter substrate binding subunit [K02064]
thiP (LPB19_12370): thiamine/thiamine pyrophosphate ABC transporter permease [K02063]
LPB19_12375: ATP-binding cassette domain-containing protein [K02062; EC 7.6.2.15]
LPB19_05105: extracellular solute-binding protein [K11069]
potC (LPB19_05100): spermidine/putrescine ABC transporter permease PotC [K11070]
potB (LPB19_05095): spermidine/putrescine ABC transporter permease PotB [K11071]
potA (LPB19_05090): spermidine/putrescine ABC transporter ATP-binding protein PotA [K11072; EC 7.6.2.11]
LPB19_00855: polyamine ABC transporter substrate-binding protein [K11073]
LPB19_00880: polyamine ABC transporter substrate-binding protein [K11073]
LPB19_00840: ABC transporter permease subunit [K11074]
LPB19_00845: ABC transporter permease subunit [K11075]
potA (LPB19_00850): polyamine ABC transporter ATP-binding protein [K11076; EC 7.6.2.16]
LPB19_02075: ABC transporter substrate-binding protein [K02002]
LPB19_02080: ABC transporter permease subunit [K02001]
LPB19_02085: betaine/proline/choline family ABC transporter ATP-binding protein [K02000; EC 7.6.2.9]
LPB19_15290: ABC transporter substrate-binding protein [K07323]
LPB19_12390: MCE family protein [K02067]
mlaD (LPB19_15295): outer membrane lipid asymmetry maintenance protein MlaD [K02067]
LPB19_12380: ABC transporter permease [K02066]
mlaE (LPB19_15300): lipid asymmetry maintenance ABC transporter permease subunit MlaE [K02066]
LPB19_15285: STAS domain-containing protein [K07122]
LPB19_12385: ABC transporter ATP-binding protein [K02065]
LPB19_15305: ATP-binding cassette domain-containing protein [K02065]
LPB19_02805: BMP family ABC transporter substrate-binding protein [K07335]
LPB19_02760: ABC transporter permease [K23535]
LPB19_02755: ABC transporter permease [K23536]
LPB19_02765: ABC transporter ATP-binding protein [K23537]
LPB19_10025: carbohydrate ABC transporter substrate-binding protein [K17321]
LPB19_10010: sugar ABC transporter permease [K17322]
LPB19_10015: carbohydrate ABC transporter permease [K17323]
LPB19_10000: ABC transporter ATP-binding protein [K17324]
LPB19_10005: ABC transporter ATP-binding protein [K17325]
LPB19_02495: substrate-binding domain-containing protein [K02040]
pstC (LPB19_02490): phosphate ABC transporter permease subunit PstC [K02037]
pstA (LPB19_02485): phosphate ABC transporter permease PstA [K02038]
LPB19_02480: phosphate ABC transporter ATP-binding protein [K02036; EC 7.3.2.1]
LPB19_11725: putative selenate ABC transporter substrate-binding protein [K02044]
phnD (LPB19_01295): phosphate/phosphite/phosphonate ABC transporter substrate-binding protein [K02044]
phnE (LPB19_01280): phosphonate ABC transporter, permease protein PhnE [K02042]
phnE (LPB19_01285): phosphonate ABC transporter, permease protein PhnE [K02042]
LPB19_11715: ABC transporter permease [K02042]
LPB19_11720: ATP-binding cassette domain-containing protein [K02041; EC 7.3.2.2]
phnC (LPB19_01290): phosphonate ABC transporter ATP-binding protein [K02041; EC 7.3.2.2]
LPB19_00205: transporter substrate-binding domain-containing protein [K10036]
LPB19_00210: amino acid ABC transporter permease [K10037]
LPB19_00215: amino acid ABC transporter ATP-binding protein [K10038; EC 7.4.2.1]
LPB19_09735: amino acid ABC transporter substrate-binding protein [K09969]
LPB19_09740: amino acid ABC transporter permease [K09970]
LPB19_09745: amino acid ABC transporter permease [K09971]
LPB19_09750: amino acid ABC transporter ATP-binding protein [K09972; EC 7.4.2.1]
LPB19_04505: amino acid ABC transporter substrate-binding protein [K16961]
LPB19_04500: amino acid ABC transporter permease [K16962]
LPB19_04495: amino acid ABC transporter ATP-binding protein [K16963]
LPB19_04955: transporter substrate-binding domain-containing protein [K10022]
LPB19_00770: transporter substrate-binding domain-containing protein [K10022]
LPB19_01275: transporter substrate-binding domain-containing protein [K10022]
LPB19_00780: ABC transporter permease [K10023]
LPB19_00775: ABC transporter permease [K10024]
LPB19_00765: ABC transporter ATP-binding protein [K10025; EC 7.4.2.1]
LPB19_08705: ABC transporter substrate-binding protein [K01999]
LPB19_01000: branched-chain amino acid ABC transporter substrate-binding protein [K01999]
LPB19_08710: branched-chain amino acid ABC transporter permease [K01997]
livH (LPB19_01005): high-affinity branched-chain amino acid ABC transporter permease LivH [K01997]
LPB19_08715: branched-chain amino acid ABC transporter permease [K01998]
LPB19_01010: high-affinity branched-chain amino acid ABC transporter permease LivM [K01998]
LPB19_08695: ABC transporter ATP-binding protein [K01995]
livG (LPB19_01015): high-affinity branched-chain amino acid ABC transporter ATP-binding protein LivG [K01995]
LPB19_08700: ABC transporter ATP-binding protein [K01996]
LPB19_01020: ABC transporter ATP-binding protein [K01996]
LPB19_04750: MetQ/NlpA family ABC transporter substrate-binding protein [K02073]
LPB19_04745: ABC transporter permease [K02072]
LPB19_04740: methionine ABC transporter ATP-binding protein [K02071]
urtA (LPB19_03635): urea ABC transporter substrate-binding protein [K11959]
urtA (LPB19_17005): urea ABC transporter substrate-binding protein [K11959]
urtA (LPB19_00045): urea ABC transporter substrate-binding protein [K11959]
urtB (LPB19_03630): urea ABC transporter permease subunit UrtB [K11960]
urtB (LPB19_17000): urea ABC transporter permease subunit UrtB [K11960]
urtB (LPB19_00040): urea ABC transporter permease subunit UrtB [K11960]
urtC (LPB19_03625): urea ABC transporter permease subunit UrtC [K11961]
urtC (LPB19_16995): urea ABC transporter permease subunit UrtC [K11961]
urtC (LPB19_00035): urea ABC transporter permease subunit UrtC [K11961]
urtD (LPB19_03620): urea ABC transporter ATP-binding protein UrtD [K11962]
urtD (LPB19_16990): urea ABC transporter ATP-binding protein UrtD [K11962]
urtD (LPB19_00030): urea ABC transporter ATP-binding protein UrtD [K11962]
urtE (LPB19_03615): urea ABC transporter ATP-binding subunit UrtE [K11963]
urtE (LPB19_16985): urea ABC transporter ATP-binding subunit UrtE [K11963]
urtE (LPB19_00025): urea ABC transporter ATP-binding subunit UrtE [K11963]
LPB19_11230: ABC transporter substrate-binding protein [K13893]
LPB19_11225: microcin C ABC transporter permease YejB [K13894]
LPB19_11220: ABC transporter permease [K13895]
LPB19_11215: ABC transporter ATP-binding protein [K13896]
LPB19_09515: zinc ABC transporter substrate-binding protein [K09815]
LPB19_03065: metal ABC transporter permease [K09816]
znuC (LPB19_03060): zinc ABC transporter ATP-binding protein ZnuC [K09817; EC 7.2.2.20]
LPB19_10340: lipoprotein-releasing ABC transporter permease subunit [K09808]
LPB19_10345: ATP-binding cassette domain-containing protein [K09810; EC 7.6.2.-]
ccmD (LPB19_14475): heme exporter protein CcmD [K02196]
ccsA (LPB19_14480): cytochrome c biogenesis protein CcsA [K02195]
ccmB (LPB19_14485): heme exporter protein CcmB [K02194]
ccmA (LPB19_14490): cytochrome c biogenesis heme-transporting ATPase CcmA [K02193; EC 7.6.2.5]
lptF (LPB19_13595): LPS export ABC transporter permease LptF [K07091]
lptG (LPB19_13590): LPS export ABC transporter permease LptG [K11720]
lptB (LPB19_15330): LPS export ABC transporter ATP-binding protein [K06861; EC 7.5.2.5]
ftsX (LPB19_02895): permease-like cell division protein FtsX [K09811]
ftsE (LPB19_02900): cell division ATP-binding protein FtsE [K09812]
msbA (LPB19_10370): lipid A export permease/ATP-binding protein MsbA [K11085; EC 7.5.2.6]
LPB19_03930: ABC transporter ATP-binding protein/permease [K24821]

Name of this pathway: ABC transporters - Marinobacter salinisoli
KEGG pathway msan02010
Class: Environmental Information Processing > Membrane transport
